Pathway: Oxidative phosphorylation - Tamlana sp. s12
KEGG pathway tay00190
Organism: Tamlana sp. s12 (Prokaryotes > Bacteria > Bacteroidota > Tamlana)
Derived from the reference map by orthology, which does not show that the pathway is active here.
Class: Metabolism > Energy metabolism

Reactions
* Succinate + Quinone => Fumarate + Hydroquinone. Quinone + Succinate <=> Hydroquinone + Fumarate (R02164, EC 1.3.5.1). Catalysed by succinate dehydrogenase flavoprotein subunit: JJL45_00930; succinate dehydrogenase iron-sulfur subunit: JJL45_00925; succinate dehydrogenase cytochrome b subunit: JJL45_00935.

Other genes on the map
* JJL45_00460: NAD(P)/FAD-dependent oxidoreductase [K03885; EC 1.6.5.9]
* JJL45_12340: NAD(P)/FAD-dependent oxidoreductase [K03885; EC 1.6.5.9]
* cyoE (JJL45_01785): (GenBank) protoheme IX farnesyltransferase [K02257; EC 2.5.1.141]
* JJL45_01775: cytochrome c oxidase subunit 3 [K02276; EC 7.1.1.9]
* JJL45_01780: heme-copper oxidase subunit III [K02276; EC 7.1.1.9]
* JJL45_01845: cbb3-type cytochrome c oxidase subunit I [K02274; EC 7.1.1.9]
* JJL45_01850: cytochrome c oxidase subunit II [K02275; EC 7.1.1.9]
* JJL45_13275: heme
* ccoN (JJL45_14385): (GenBank) cytochrome-c oxidase, cbb3-type subunit I [K15862; EC 7.1.1.9]
* JJL45_14390: CcoQ/FixQ family Cbb3-type cytochrome c oxidase assembly chaperone [K00407]
* JJL45_14395: c-type cytochrome [K00406]
* JJL45_12820: cytochrome ubiquinol oxidase subunit I [K00425; EC 7.1.1.7]
* JJL45_12825: cytochrome d ubiquinol oxidase subunit II [K00426; EC 7.1.1.7]
* JJL45_03480: F0F1 ATP synthase subunit alpha [K02111; EC 7.1.2.2, 7.2.2.1]
* JJL45_02145: F0F1 ATP synthase subunit beta [K02112; EC 7.1.2.2, 7.2.2.1]
* atpG (JJL45_03485): (GenBank) ATP synthase F1 subunit gamma [K02115]
* atpH (JJL45_03475): (GenBank) ATP synthase F1 subunit delta [K02113]
* JJL45_02140: F0F1 ATP synthase subunit epsilon [K02114]
* atpB (JJL45_03460): (GenBank) F0F1 ATP synthase subunit [K02108]
* JJL45_03470: F0F1 ATP synthase subunit
* atpE (JJL45_03465): (GenBank) ATP synthase F0 subunit [K02110]

Modules complete in this genome
* Cytochrome c oxidase, cbb3-type (M00156)
* Cytochrome c oxidase, prokaryotes (M00155)
* F-type ATPase, prokaryotes and chloroplasts (M00157)
